L-homocysteine biosynthesis in Camphora micrantha

Class: Amino-acid biosynthesis. Proteins placed by automatic annotation (unreviewed entries).

Sub-pathway: L-homocysteine from S-adenosyl-L-homocysteine
Step 1 of 1: adenosylhomocysteinase (EC 3.13.2.1). Genes: CKAN_00296500 (A0A443N7X9), CKAN_01606700 (A0A443P8L6)
  S-adenosyl-L-homocysteine + H2O = L-homocysteine + adenosine [RHEA:21708]
